One subsystem of Path2Models BMID000000140699, a genome-scale metabolic model of Micromonospora sp. (strain L5): 38 reactions and 57 genes.
The model assigns no subsystems; reactions are grouped by the KEGG pathway of their KEGG reaction, so a group may be only a fragment of its pathway. Arrows are two-way because the pipeline did not curate directions.

reaction | equation | compartment | EC | gene rule | PMID
Butanoyl-CoA:oxygen 2-oxidoreductase | H(+) + crotonoyl-CoA(4-) + FADH2 ⇌ H(+) + butanoyl-CoA + FAD | intracellular | 1.3.3.6, 1.3.8.1, 1.3.8.7, 1.3.99.-, 1.3.99.2, 1.3.99.3 | ML5_5681 or ML5_1927 or ML5_2585 or ML5_5779 or ML5_4604 | -
butanoyl-CoA:acetyl-CoA C-butanoyltransferase | CoA + 3-oxohexanoyl-CoA ⇌ acetyl-CoA(4-) + butanoyl-CoA | intracellular | 2.3.1.155, 2.3.1.16, 2.3.1.9 | ML5_0190 or ML5_1158 or ML5_2246 or ML5_3212 or ML5_4640 or ML5_1881 or ML5_6129 | -
Hexanoyl-CoA:acetyl-CoA C-acyltransferase | CoA + 3-oxooctanoyl-CoA ⇌ acetyl-CoA(4-) + hexanoyl-CoA | intracellular | 2.3.1.155, 2.3.1.16, 2.3.1.9 | ML5_1881 or ML5_6129 | -
Octanoyl-CoA:acetyl-CoA C-acyltransferase | CoA + 3-oxodecanoyl-CoA ⇌ acetyl-CoA(4-) + octanoyl-CoA(4-) | intracellular | 2.3.1.155, 2.3.1.16, 2.3.1.9 | ML5_1881 or ML5_6129 | -
Decanoyl-CoA:acetyl-CoA C-acyltransferase | CoA + 3-oxolauroyl-CoA ⇌ acetyl-CoA(4-) + decanoyl-CoA | intracellular | 2.3.1.155, 2.3.1.16, 2.3.1.9 | ML5_1881 or ML5_6129 | -
Lauroyl-CoA:acetyl-CoA C-acyltransferase | CoA + 3-oxotetradecanoyl-CoA ⇌ acetyl-CoA(4-) + lauroyl-CoA(4-) | intracellular | 2.3.1.155, 2.3.1.16, 2.3.1.9 | ML5_1881 or ML5_6129 | -
myristoyl-CoA:acetylCoA C-myristoyltransferase | CoA + 3-oxopalmitoyl-CoA(4-) ⇌ acetyl-CoA(4-) + myristoyl-CoA(4-) | intracellular | 2.3.1.155, 2.3.1.16, 2.3.1.9 | ML5_1881 or ML5_6129 | -
Acetyl-CoA:acetyl-CoA C-acetyltransferase | CoA + acetoacetyl-CoA(4-) ⇌ 2 acetyl-CoA(4-) | intracellular | 2.3.1.16, 2.3.1.9 | ML5_0190 or ML5_1158 or ML5_2246 or ML5_3212 or ML5_4640 | -
Tetradecanoyl-CoA:(acceptor) 2,3-oxidoreductase | H(+) + myristoyl-CoA(4-) + FAD ⇌ H(+) + FADH2 + trans-tetradec-2-enoyl-CoA | intracellular | 1.3.3.6, 1.3.8.7, 1.3.8.8, 1.3.8.9, 1.3.99.-, 1.3.99.13, 1.3.99.3 | ML5_1927 or ML5_2585 or ML5_5779 or ML5_4604 | -
(S)-3-Hydroxytetradecanoyl-CoA hydro-lyase | H2O + trans-tetradec-2-enoyl-CoA ⇌ (S)-3-hydroxytetradecanoyl-CoA | intracellular | 4.2.1.17, 4.2.1.74 | ML5_0233 or ML5_2247 or ML5_4634 | -
(S)-3-Hydroxytetradecanoyl-CoA:NAD+ oxidoreductase | H(+) + NADH(2-) + 3-oxotetradecanoyl-CoA ⇌ (S)-3-hydroxytetradecanoyl-CoA + NAD(+) | intracellular | 1.1.1.211, 1.1.1.35 | ML5_2247 | -
(S)-3-Hydroxybutanoyl-CoA:NAD+ oxidoreductase | H(+) + NADH(2-) + acetoacetyl-CoA(4-) ⇌ (S)-3-hydroxybutanoyl-CoA(4-) + NAD(+) | intracellular | 1.1.1.157, 1.1.1.211, 1.1.1.35 | ML5_2247 or ML5_0212 or ML5_3188 or ML5_3202 or ML5_4639 | -
(S)-3-Hydroxybutanoyl-CoA hydro-lyase | H2O + crotonoyl-CoA(4-) ⇌ (S)-3-hydroxybutanoyl-CoA(4-) | intracellular | 4.2.1.-, 4.2.1.116, 4.2.1.17, 4.2.1.55 | ML5_0233 or ML5_2247 or ML5_4634 or MetaCyc_GHVN_217_MONOMER or MetaCyc_GHVN_240_MONOMER or MetaCyc_GHVN_922_MONOMER or MetaCyc_GHVN_1526_MONOMER or MetaCyc_GHVN_2285_MONOMER or MetaCyc_GHVN_2743_MONOMER or MetaCyc_GHVN_3495_MONOMER or MetaCyc_GHVN_4056_MONOMER or MetaCyc_GHVN_4576_MONOMER or MetaCyc_GHVN_4691_MONOMER | -
(S)-3-Hydroxybutanoyl-CoA 3-epimerase | (R)-3-hydroxybutanoyl-CoA(4-) ⇌ (S)-3-hydroxybutanoyl-CoA(4-) | intracellular | 5.1.2.3 | ML5_2247 | -
(S)-hydroxyhexanoyl-CoA:NAD+ oxidoreductase | H(+) + NADH(2-) + 3-oxohexanoyl-CoA ⇌ (S)-3-hydroxyhexanoyl-CoA + NAD(+) | intracellular | 1.1.1.211, 1.1.1.35 | ML5_2247 | -
(S)-Hydroxyhexanoyl-CoA hydro-lyase | H2O + trans-hex-2-enoyl-CoA ⇌ (S)-3-hydroxyhexanoyl-CoA | intracellular | 4.2.1.-, 4.2.1.17, 4.2.1.74 | ML5_0233 or ML5_2247 or ML5_4634 | -
(S)-hydroxyoctanoyl-CoA:NAD+ oxidoreductase | H(+) + NADH(2-) + 3-oxooctanoyl-CoA ⇌ (S)-3-hydroxyoctanoyl-CoA + NAD(+) | intracellular | 1.1.1.211, 1.1.1.35 | ML5_2247 | -
(S)-Hydroxyoctanoyl-CoA hydro-lyase | H2O + trans-oct-2-enoyl-CoA ⇌ (S)-3-hydroxyoctanoyl-CoA | intracellular | 4.2.1.17, 4.2.1.74 | ML5_0233 or ML5_2247 or ML5_4634 | -
(S)-hydroxydecanoyl-CoA:NAD+ oxidoreductase | H(+) + NADH(2-) + 3-oxodecanoyl-CoA ⇌ (S)-3-hydroxydecanoyl-CoA + NAD(+) | intracellular | 1.1.1.211, 1.1.1.35 | ML5_2247 | -
(S)-Hydroxydecanoyl-CoA hydro-lyase | H2O + trans-dec-2-enoyl-CoA ⇌ (S)-3-hydroxydecanoyl-CoA | intracellular | 4.2.1.17, 4.2.1.74 | ML5_0233 or ML5_2247 or ML5_4634 or MetaCyc_GHVN_217_MONOMER or MetaCyc_GHVN_240_MONOMER or MetaCyc_GHVN_922_MONOMER or MetaCyc_GHVN_1526_MONOMER or MetaCyc_GHVN_2285_MONOMER or MetaCyc_GHVN_2743_MONOMER or MetaCyc_GHVN_3495_MONOMER or MetaCyc_GHVN_4056_MONOMER or MetaCyc_GHVN_4576_MONOMER or MetaCyc_GHVN_4691_MONOMER or MetaCyc_GHVN_5987_MONOMER | -
(S)-3-hydroxydodecanoyl-CoA:NAD+ oxidoreductase | H(+) + NADH(2-) + 3-oxolauroyl-CoA ⇌ (S)-3-hydroxylauroyl-CoA + NAD(+) | intracellular | 1.1.1.211, 1.1.1.35 | ML5_2247 | -
(S)-3-Hydroxydodecanoyl-CoA hydro-lyase | H2O + trans-dodec-2-enoyl-CoA(4-) ⇌ (S)-3-hydroxylauroyl-CoA | intracellular | 4.2.1.17, 4.2.1.74 | ML5_0233 or ML5_2247 or ML5_4634 | -
primary_alcohol:NAD+ oxidoreductase | H(+) + NADH(2-) + aldehyde ⇌ NAD(+) + a primary alcohol | intracellular | 1.1.1.1, 1.1.1.71 | ML5_2392 or ML5_2501 or ML5_5148 | -
Alkane,reduced-rubredoxin:oxygen 1-oxidoreductase | A + dioxygen + a reduced rubredoxin ⇌ H2O + an oxidized rubredoxin + a primary alcohol | intracellular | 1.14.15.3 | ML5_4476 | -
Fatty acid,reduced rubredoxin:oxygen oxidoreductase (omega-hydroxylating) | H2O + an oxidized rubredoxin + omega-hydroxy fatty acid ⇌ dioxygen + a reduced rubredoxin + fatty acid anion | intracellular | 1.14.15.3 | ML5_4476 | -
rubredoxin:NAD+ oxidoreductase | H(+) + 2 a reduced rubredoxin + NAD(+) ⇌ NADH(2-) + 2 an oxidized rubredoxin | intracellular | 1.18.1.1, 1.18.1.3, 1.18.1.4 | - | -
Aldehyde:NAD+ oxidoreductase | H2O + aldehyde + NAD(+) ⇌ 2 H(+) + NADH(2-) + fatty acid anion | intracellular | 1.2.1.3, 1.2.1.5 | ML5_1222 or ML5_4375 or MetaCyc_GHVN_1062_MONOMER or MetaCyc_GHVN_1063_MONOMER or MetaCyc_GHVN_1240_MONOMER or MetaCyc_GHVN_1249_MONOMER or MetaCyc_GHVN_1250_MONOMER or MetaCyc_GHVN_1738_MONOMER or MetaCyc_GHVN_1958_MONOMER or MetaCyc_GHVN_2283_MONOMER or MetaCyc_GHVN_2325_MONOMER or MetaCyc_GHVN_2361_MONOMER or MetaCyc_GHVN_2424_MONOMER or MetaCyc_GHVN_3244_MONOMER or MetaCyc_GHVN_3269_MONOMER or MetaCyc_GHVN_4432_MONOMER | -
Fatty acid,reduced-flavoprotein:oxygen oxidoreductase (omega-hydroxylating) | H2O + an oxidized flavoprotein + omega-hydroxy fatty acid ⇌ a reduced flavoprotein + dioxygen + fatty acid anion | intracellular | 1.14.15.3 | ML5_4476 | -
(S)-3-Hydroxyhexadecanoyl-CoA:NAD+ oxidoreductase | H(+) + NADH(2-) + 3-oxopalmitoyl-CoA(4-) ⇌ NAD(+) + (S)-3-hydroxypalmitoyl-CoA | intracellular | 1.1.1.211, 1.1.1.35 | ML5_2247 | -
(S)-3-Hydroxyhexadecanoyl-CoA hydro-lyase | H2O + (E)-hexadec-2-enoyl-CoA ⇌ (S)-3-hydroxypalmitoyl-CoA | intracellular | 4.2.1.17, 4.2.1.74 | ML5_0233 or ML5_2247 or ML5_4634 | -
Lauroyl-CoA:(acceptor) 2,3-oxidoreductase | H(+) + lauroyl-CoA(4-) + FAD ⇌ H(+) + FADH2 + trans-dodec-2-enoyl-CoA(4-) | intracellular | 1.3.3.6, 1.3.8.7, 1.3.8.8, 1.3.99.-, 1.3.99.13, 1.3.99.3 | ML5_1927 or ML5_2585 or ML5_5779 or ML5_4604 | -
Decanoyl-CoA:(acceptor) 2,3-oxidoreductase | H(+) + FADH2 + trans-dec-2-enoyl-CoA ⇌ H(+) + decanoyl-CoA + FAD | intracellular | 1.3.3.6, 1.3.8.7, 1.3.8.8, 1.3.99.-, 1.3.99.13, 1.3.99.3 | ML5_1927 or ML5_2585 or ML5_5779 or ML5_4604 | -
Octanoyl-CoA:oxygen 2-oxidoreductase | H(+) + octanoyl-CoA(4-) + FAD ⇌ H(+) + FADH2 + trans-oct-2-enoyl-CoA | intracellular | 1.3.3.6, 1.3.8.7, 1.3.8.8, 1.3.99.-, 1.3.99.13, 1.3.99.3 | ML5_1927 or ML5_2585 or ML5_5779 or ML5_4604 | -
Hexanoyl-CoA:(acceptor) 2,3-oxidoreductase | H(+) + FADH2 + trans-hex-2-enoyl-CoA ⇌ H(+) + hexanoyl-CoA + FAD | intracellular | 1.3.3.6, 1.3.8.1, 1.3.8.7, 1.3.8.8, 1.3.99.-, 1.3.99.13, 1.3.99.2, 1.3.99.3 | ML5_5681 or ML5_1927 or ML5_2585 or ML5_5779 or ML5_4604 | -
cis,cis-3,6-Dodecadienoyl-CoA delta3-cis-delta2-trans-isomerase | trans,cis-Lauro-2,6-dienoyl-CoA ⇌ cis,cis-3,6-Dodecadienoyl-CoA | intracellular | 5.3.3.8 | ML5_2247 | -
Glutaryl-CoA:(acceptor) 2,3-oxidoreductase (decarboxylating) | H(+) + CO(2) + crotonoyl-CoA(4-) + FADH2 ⇌ 2 H(+) + glutaryl-CoA(5-) + FAD | intracellular | 1.3.8.6, 1.3.99.7 | ML5_0712 | -
Palmitoyl-CoA:oxygen 2-oxidoreductase | H(+) + palmitoyl-CoA + FAD ⇌ H(+) + FADH2 + (E)-hexadec-2-enoyl-CoA | intracellular | 1.3.3.6, 1.3.8.7, 1.3.8.8, 1.3.8.9, 1.3.99.-, 1.3.99.13, 1.3.99.3 | ML5_1927 or ML5_2585 or ML5_5779 or ML5_4604 | -
Palmitate:CoA ligase (AMP-forming) | diphosphate(3-) + AMP + palmitoyl-CoA ⇌ palmitate + CoA + ATP | intracellular | 6.2.1.12, 6.2.1.3 | ML5_2848 or ML5_3755 or ML5_3864 or ML5_5635 or ML5_5927 or MetaCyc_GHVN_4380_MONOMER | -

Genes: ML5_5681, ML5_1927, ML5_2585, ML5_5779, ML5_4604, ML5_2247, ML5_0212, ML5_3188, ML5_3202, ML5_4639, ML5_0233, ML5_4634, MetaCyc_GHVN_217_MONOMER, MetaCyc_GHVN_240_MONOMER, MetaCyc_GHVN_922_MONOMER, MetaCyc_GHVN_1526_MONOMER, MetaCyc_GHVN_2285_MONOMER, MetaCyc_GHVN_2743_MONOMER, MetaCyc_GHVN_3495_MONOMER, MetaCyc_GHVN_4056_MONOMER, MetaCyc_GHVN_4576_MONOMER, MetaCyc_GHVN_4691_MONOMER, ML5_0190, ML5_1158, ML5_2246, ML5_3212, ML5_4640, ML5_1881, ML5_6129, MetaCyc_GHVN_5987_MONOMER, ML5_4476, ML5_2392, ML5_2501, ML5_5148, ML5_0712, ML5_1222, ML5_4375, MetaCyc_GHVN_1062_MONOMER, MetaCyc_GHVN_1063_MONOMER, MetaCyc_GHVN_1240_MONOMER, MetaCyc_GHVN_1249_MONOMER, MetaCyc_GHVN_1250_MONOMER, MetaCyc_GHVN_1738_MONOMER, MetaCyc_GHVN_1958_MONOMER, MetaCyc_GHVN_2283_MONOMER, MetaCyc_GHVN_2325_MONOMER, MetaCyc_GHVN_2361_MONOMER, MetaCyc_GHVN_2424_MONOMER, MetaCyc_GHVN_3244_MONOMER, MetaCyc_GHVN_3269_MONOMER, MetaCyc_GHVN_4432_MONOMER, ML5_2848, ML5_3755, ML5_3864, ML5_5635, ML5_5927, MetaCyc_GHVN_4380_MONOMER

Subsystem: Fatty acid degradation